A KEGG organism pathway
Organism: Marasmius oreades (fairy-ring mushroom) (Eukaryotes > Fungi > Basidiomycetes > Agaricomycetes)
Projected from a reference pathway through KEGG orthologs, so not all of it need apply to this organism.

Reaction sequence 1:
Step 1: L-Methionine => S-Adenosyl-L-methionine. Orthophosphate + Diphosphate + S-Adenosyl-L-methionine <=> ATP + L-Methionine + H2O (R00177, EC 2.5.1.6). Catalysed by S-adenosylmethionine synthetase: E1B28_005566 (66074642), ETH1 (66078024).
Step 2: S-Adenosyl-L-methionine => S-Adenosyl-L-homocysteine. S-Adenosyl-L-methionine + DNA cytosine <=> S-Adenosyl-L-homocysteine + 5-Methylcytosine in DNA (R04858, EC 2.1.1.37). Catalysed by DNA (cytosine-5)-methyltransferase 1: E1B28_001678 (66070754), E1B28_009094 (66078170), E1B28_010295 (66079371).
Step 3: S-Adenosyl-L-homocysteine => L-Homocysteine. S-Adenosyl-L-homocysteine + H2O <=> Adenosine + L-Homocysteine (R00192, EC 3.13.2.1). Catalysed by adenosylhomocysteinase: E1B28_008363 (66077439).
Step 4: L-Serine + L-Homocysteine => L-Cystathionine. L-Serine + L-Homocysteine <=> L-Cystathionine + H2O (R01290, EC 4.2.1.22). Catalysed by cystathionine beta-synthase: E1B28_007360 (66076436).

Reaction sequence 2 (genes listed for only part of it):
Step 1: L-Aspartate => 4-Phospho-L-aspartate. ATP + L-Aspartate <=> ADP + 4-Phospho-L-aspartate (R00480, EC 2.7.2.4). Catalysed by aspartate kinase: E1B28_012686 (66081761).
Step 2: 4-Phospho-L-aspartate => L-Aspartate 4-semialdehyde. L-Aspartate 4-semialdehyde + Orthophosphate + NADP+ <=> 4-Phospho-L-aspartate + NADPH + H+ (R02291, EC 1.2.1.11). Catalysed by aspartate-semialdehyde dehydrogenase: E1B28_006150 (66075226).
Step 3: L-Aspartate 4-semialdehyde <=> L-Homoserine. L-Homoserine + NAD+ <=> L-Aspartate 4-semialdehyde + NADH + H+ (R01773, EC 1.1.1.3). Catalysed by homoserine dehydrogenase: E1B28_006153 (66075229). Alternatively: L-Homoserine + NADP+ <=> L-Aspartate 4-semialdehyde + NADPH + H+ (R01775, EC 1.1.1.3). Catalysed by homoserine dehydrogenase: E1B28_006153.
Step 4: L-Homoserine <=> O-Succinyl-L-homoserine. Succinyl-CoA + L-Homoserine <=> CoA + O-Succinyl-L-homoserine (R01777, EC 2.3.1.46). Catalysed by homoserine O-acetyltransferase/O-succinyltransferase: E1B28_007283 (66076359).
Step 5: O-Succinyl-L-homoserine => L-Cystathionine. O-Succinyl-L-homoserine + L-Cysteine <=> L-Cystathionine + Succinate (R03260, EC 2.5.1.48). Catalysed by cystathionine gamma-synthase: E1B28_005197 (66074273), E1B28_006175 (66075251).
Step 6: From the product of step 3: L-Homoserine => O-Phospho-L-homoserine. ATP + L-Homoserine <=> ADP + O-Phospho-L-homoserine (R01771, EC 2.7.1.39). Catalysed by homoserine kinase: E1B28_009854 (66078930).
Step 7: O-Phospho-L-homoserine => L-Cystathionine. Reaction R13363. No gene is listed for this step.
Step 8: L-Cystathionine => L-Homocysteine. Reaction R01286. No gene is listed for this step.
Step 9: L-Homocysteine => L-Methionine. 5-Methyltetrahydropteroyltri-L-glutamate + L-Homocysteine <=> Tetrahydropteroyltri-L-glutamate + L-Methionine (R04405, EC 2.1.1.14). Catalysed by 5-methyltetrahydropteroyltriglutamate--homocysteine methyltransferase: E1B28_007841 (66076917).

Further reactions:
- S-Adenosyl-L-methionine => S-Adenosylmethioninamine. S-Adenosyl-L-methionine + H+ <=> S-Adenosylmethioninamine + CO2 (R00178, EC 4.1.1.50). Catalysed by S-adenosylmethionine decarboxylase: E1B28_009915 (66078991).
- S-Adenosylmethioninamine => 5'-Methylthioadenosine. S-Adenosylmethioninamine + Putrescine <=> 5'-Methylthioadenosine + Spermidine (R01920, EC 2.5.1.16). Catalysed by spermidine synthase / saccharopine dehydrogenase (NADP+, L-glutamate-forming): E1B28_013447 (66082522).
- 5'-Methylthioadenosine => S-Methyl-5-thio-D-ribose 1-phosphate. 5'-Methylthioadenosine + Orthophosphate <=> Adenine + S-Methyl-5-thio-D-ribose 1-phosphate (R01402, EC 2.4.2.28). Catalysed by 5'-methylthioadenosine phosphorylase: E1B28_005972 (66075048).
- 1,2-Dihydroxy-5-(methylthio)pent-1-en-3-one => 4-Methylthio-2-oxobutanoic acid. 1,2-Dihydroxy-5-(methylthio)pent-1-en-3-one + Oxygen <=> 4-Methylthio-2-oxobutanoic acid + Formate (R07364, EC 1.13.11.54). Catalysed by 1,2-dihydroxy-3-keto-5-methylthiopentene dioxygenase: E1B28_005463 (66074539), E1B28_006535 (66075611), E1B28_007123 (66076199), E1B28_008410 (66077486), E1B28_008448 (66077524), ADI11 (66079532), E1B28_011987 (66081062).
- L-Cystathionine <=> L-Cysteine. L-Cystathionine + H2O <=> L-Cysteine + Ammonia + 2-Oxobutanoate (R01001, EC 4.4.1.1). Catalysed by cystathionine gamma-lyase: E1B28_005256 (66074332), E1B28_005278 (66074354), E1B28_008263 (66077339).
- O-Acetyl-L-serine + Hydrogen sulfide => L-Cysteine. O-Acetyl-L-serine + Hydrogen sulfide <=> L-Cysteine + Acetate (R00897, EC 2.5.1.47). Catalysed by cysteine synthase: E1B28_000775 (66069851), E1B28_011129 (66080204); O-acetylhomoserine/O-acetylserine sulfhydrylase: E1B28_003195 (66072271).
- 1,2-Dihydroxy-5-(methylthio)pent-1-en-3-one => 3-(Methylthio)propanoate. 1,2-Dihydroxy-5-(methylthio)pent-1-en-3-one + Oxygen <=> 3-(Methylthio)propanoate + Formate + CO (R07363, EC 1.13.11.53). Catalysed by 1,2-dihydroxy-3-keto-5-methylthiopentene dioxygenase: E1B28_005463, E1B28_006535, E1B28_007123, E1B28_008410, E1B28_008448, ADI11, E1B28_011987.
- L-Homocysteine => L-Methionine. S-Methyl-L-methionine + L-Homocysteine <=> 2 L-Methionine (R11063, EC 2.1.1.10). Catalysed by homocysteine S-methyltransferase: E1B28_000219 (66069295).
- L-Homoserine => O-Acetyl-L-homoserine. Acetyl-CoA + L-Homoserine <=> CoA + O-Acetyl-L-homoserine (R01776, EC 2.3.1.31). Catalysed by homoserine O-acetyltransferase/O-succinyltransferase: E1B28_007283.
- O-Acetyl-L-homoserine => L-Homocysteine. O-Acetyl-L-homoserine + Thiosulfate + Thioredoxin + H+ <=> L-Homocysteine + Sulfite + Thioredoxin disulfide + Acetate (R02026). Catalysed by cystathionine gamma-synthase: E1B28_005197, E1B28_006175.
- O-Acetyl-L-homoserine => L-Cystathionine. O-Acetyl-L-homoserine + L-Cysteine <=> L-Cystathionine + Acetate (R03217, EC 2.5.1.48). Catalysed by cystathionine gamma-synthase: E1B28_005197, E1B28_006175.
- O-Succinyl-L-homoserine => 2-Oxobutanoate. O-Succinyl-L-homoserine + H2O <=> 2-Oxobutanoate + Succinate + Ammonia (R00999, EC 2.5.1.48). Catalysed by cystathionine gamma-synthase: E1B28_005197, E1B28_006175.
- 2-Oxobutanoate <=> (S)-2-Aminobutanoate. (S)-2-Aminobutanoate + 2-Oxoglutarate <=> 2-Oxobutanoate + L-Glutamate (R10991, EC 2.6.1.42). Catalysed by branched-chain amino acid aminotransferase: E1B28_000188 (66069264), E1B28_001280 (66070356).
- (S)-2-Aminobutanoate => gamma-L-Glutamyl-L-2-aminobutyrate. ATP + L-Glutamate + (S)-2-Aminobutanoate <=> ADP + Orthophosphate + gamma-L-Glutamyl-L-2-aminobutyrate (R10993, EC 6.3.2.2). Catalysed by glutamate---cysteine ligase catalytic subunit: E1B28_000743 (66069819).
- gamma-L-Glutamyl-L-2-aminobutyrate => Ophthalmate. ATP + gamma-L-Glutamyl-L-2-aminobutyrate + Glycine <=> ADP + Orthophosphate + Ophthalmate (R10994, EC 6.3.2.3). Catalysed by glutathione synthase: E1B28_004775 (66073851).
- O-Succinyl-L-homoserine => L-Homocysteine. O-Succinyl-L-homoserine + Hydrogen sulfide <=> L-Homocysteine + Succinate (R01288, EC 2.5.1.48). Catalysed by cystathionine gamma-synthase: E1B28_005197, E1B28_006175.
- L-Cysteine <=> Pyruvate. L-Cysteine + H2O <=> Hydrogen sulfide + Pyruvate + Ammonia (R00782, EC 4.4.1.1). Catalysed by cystathionine gamma-lyase: E1B28_005256, E1B28_005278, E1B28_008263.
- 3-Sulfino-L-alanine => 3-Sulfinylpyruvate. 3-Sulfino-L-alanine + 2-Oxoglutarate <=> 3-Sulfinylpyruvate + L-Glutamate (R02619, EC 2.6.1.1). Catalysed by aspartate aminotransferase, mitochondrial: GOT2 (66070206).
- Mercaptopyruvate => Pyruvate. Mercaptopyruvate + Thioredoxin <=> Hydrogen sulfide + Pyruvate + Thioredoxin disulfide (R03105, EC 2.8.1.2). Catalysed by thiosulfate/3-mercaptopyruvate sulfurtransferase: E1B28_001307 (66070383), E1B28_013475 (66082550).
- L-Cysteine <=> Mercaptopyruvate. L-Cysteine + 2-Oxoglutarate <=> Mercaptopyruvate + Glutamate (R00896, EC 2.6.1.1). Catalysed by aspartate aminotransferase, mitochondrial: GOT2.
- L-Cysteate <=> 3-Sulfopyruvate. L-Cysteate + 2-Oxoglutarate <=> 3-Sulfopyruvate + L-Glutamate (R02433, EC 2.6.1.1). Catalysed by aspartate aminotransferase, mitochondrial: GOT2.
- L-Cystine => Thiocysteine. L-Cystine + H2O <=> Pyruvate + Ammonia + Thiocysteine (R02408, EC 4.4.1.1). Catalysed by cystathionine gamma-lyase: E1B28_005256, E1B28_005278, E1B28_008263.
- L-Serine => Dehydroalanine. L-Serine <=> Dehydroalanine + H2O (R00590, EC 4.3.1.17). Catalysed by L-serine/L-threonine ammonia-lyase: E1B28_004714 (66073790).
- O-Phospho-L-serine <=> 3-Phosphonooxypyruvate. O-Phospho-L-serine + 2-Oxoglutarate <=> 3-Phosphonooxypyruvate + L-Glutamate (R04173, EC 2.6.1.52). Catalysed by phosphoserine aminotransferase: E1B28_008736 (66077812).
- 3-Phosphonooxypyruvate <=> 3-Phospho-D-glycerate. 3-Phospho-D-glycerate + NAD+ <=> 3-Phosphonooxypyruvate + NADH + H+ (R01513, EC 1.1.1.95). Catalysed by D-3-phosphoglycerate dehydrogenase / 2-oxoglutarate reductase: E1B28_001018 (66070094).
- O-Phospho-L-serine => L-Cysteine. O-Phospho-L-serine + Hydrogen sulfide <=> L-Cysteine + Orthophosphate (R07274, EC 2.5.1.47). Catalysed by cysteine synthase: E1B28_000775, E1B28_011129.
- 1-Aminocyclopropane-1-carboxylate => 2-Oxobutanoate. 1-Aminocyclopropane-1-carboxylate + H2O <=> 2-Oxobutanoate + Ammonia (R00997, EC 3.5.99.7). Catalysed by 1-aminocyclopropane-1-carboxylate deaminase: E1B28_006498 (66075574).
- L-Methionine S-oxide => L-Methionine. L-Methionine + Thioredoxin disulfide + H2O <=> L-Methionine S-oxide + Thioredoxin (R02025, EC 1.8.4.14). Catalysed by L-methionine (R)-S-oxide reductase: E1B28_000265 (66069341).
- (2R)-3-Sulfolactate <=> 3-Sulfopyruvate. (2R)-3-Sulfolactate + NAD+ <=> 3-Sulfopyruvate + NADH + H+ (R07136, EC 1.1.1.37). Catalysed by malate dehydrogenase: MDH1 (66072396), E1B28_013400 (66082475).

Other genes on the map:
- E1B28_013419 (66082494): uncharacterized protein [K00838; EC 2.6.1.57, 2.6.1.39, 2.6.1.27, 2.6.1.5]

The pathway described above: Cysteine and methionine metabolism - Marasmius oreades (fairy-ring mushroom)
KEGG pathway more00270
Class: Metabolism > Amino acid metabolism

Cysteine and methionine are sulfur-containing amino acids. Cysteine is synthesized from serine through different pathways in different organism groups. In bacteria and plants, cysteine is converted from serine (via acetylserine) by transfer of hydrogen sulfide. In animals, methionine-derived homocysteine is used as sulfur source and its condensation product with serine (cystathionine) is converted to cysteine. Cysteine is metabolized to pyruvate in multiple routes. Methionine is an essential amino acid, which animals cannot synthesize. In bacteria and plants, methionine is synthesized from aspartate. S-Adenosylmethionine (SAM), synthesized from methionine and ATP, is a methyl group donor in many important transfer reactions including DNA methylation for regulation of gene expression. SAM may also be used to regenerate methionine in the methionine salvage pathway.

Modules complete in this genome:
- Methionine degradation (M00035)
- Cysteine biosynthesis, homocysteine + serine => cysteine (M00338)
